Organism: Herpetotheres cachinnans. Proteins placed by automatic annotation (unreviewed entries).

Member. Genes: Inpp4b (HERCAC_R14340, A0A7L0GPT3)
  1D-myo-inositol 3,4-bisphosphate + H2O = 1D-myo-inositol 3-phosphate + phosphate [RHEA:43388]
Member. Genes: Inpp4a (HERCAC_R01562, A0A7L0G7A4)
  1D-myo-inositol 1,3,4-trisphosphate + H2O = 1D-myo-inositol 1,3-bisphosphate + phosphate [RHEA:43392]
  1D-myo-inositol 3,4-bisphosphate + H2O = 1D-myo-inositol 3-phosphate + phosphate [RHEA:43388]

Pathway: phosphatidylinositol signaling pathway (signal transduction) in Herpetotheres cachinnans.
